Protein glycosylation in Pontixanthobacter gangjinensis

Class: Protein modification. Proteins placed by automatic annotation (unreviewed entries).

Other members. Genes: GRI36_06915 (A0A6I4SN91)
